1,2-propanediol degradation in Acerihabitans arboris

Class: Polyol metabolism. Proteins placed by automatic annotation (unreviewed entries).

Member: phosphate propanoyltransferase (EC 2.3.1.222). Genes: pduL (GRH90_10620, A0A845SEH8)
  propanoyl-CoA + phosphate = propanoyl phosphate + CoA [RHEA:28046]
